Guanine degradation in Acuticoccus sediminis

Class: Purine metabolism. Proteins placed by automatic annotation (unreviewed entries).

Other members. Genes: DLJ53_01805 (A0A8B2NX85)
